LPS lipid A biosynthesis in Denitrobaculum tricleocarpae

Class: Bacterial outer membrane biogenesis. Proteins placed by automatic annotation (unreviewed entries).

Member: glucosamine-1-phosphate N-acetyltransferase (EC 2.3.1.157); UDP-N-acetylglucosamine diphosphorylase (EC 2.7.7.23). Genes: glmU (FKG95_11455, A0A545TUC2)
  alpha-D-glucosamine 1-phosphate + acetyl-CoA = N-acetyl-alpha-D-glucosamine 1-phosphate + CoA + H(+) [RHEA:13725]
  N-acetyl-alpha-D-glucosamine 1-phosphate + UTP + H(+) = UDP-N-acetyl-alpha-D-glucosamine + diphosphate [RHEA:13509]
Member: UDP-3-O-(3-hydroxymyristoyl)glucosamine N-acyltransferase (EC 2.3.1.191). Genes: lpxD (FKG95_15790, A0A545TPH8)
  a UDP-3-O-[(3R)-3-hydroxyacyl]-alpha-D-glucosamine + a (3R)-hydroxyacyl-[ACP] = a UDP-2-N,3-O-bis[(3R)-3-hydroxyacyl]-alpha-D-glucosamine + holo-[ACP] + H(+) [RHEA:53836]
Member: lipid-A-disaccharide synthase (EC 2.4.1.182). Genes: lpxB (FKG95_15810, A0A545TPN2)
  a lipid X + a UDP-2-N,3-O-bis[(3R)-3-hydroxyacyl]-alpha-D-glucosamine = a lipid A disaccharide + UDP + H(+) [RHEA:67828]
